Pathway: Porphyrin metabolism - Panthera tigris altaica (Amur tiger)
KEGG pathway ptg00860
Organism: Panthera tigris altaica (Amur tiger) (Eukaryotes > Animals > Mammals > Carnivora)
Derived from the reference map by orthology, which does not show that the pathway is active here.
Class: Metabolism > Metabolism of cofactors and vitamins

Porphyrins are a group of chemical compounds with the backbone ring structure consisting of four linked pyrrole units. Metal complexes of porphyrins, as well as those of corrinoids with the one-carbon shorter ring structure, play important biological roles. They include iron-containing heme, magnesium-containing chlorophyll, nickel-containing coenzyme F430 and cobalt-containing cobamide (such as vitamin B12 coenzyme) as shown in this map.

Heme biosynthesis, animals and fungi, glycine => heme (module M00868, complete in this genome):
1. Glycine => 5-Aminolevulinate. Succinyl-CoA + Glycine <=> 5-Aminolevulinate + CoA + CO2 (R00830, EC 2.3.1.37). Catalysed by 5-aminolevulinate synthase: ALAS2 (102969114), ALAS1 (102969461).
2. 5-Aminolevulinate => Porphobilinogen. 2 5-Aminolevulinate <=> Porphobilinogen + 2 H2O (R00036, EC 4.2.1.24). Catalysed by porphobilinogen synthase: ALAD (102959821).
3. Porphobilinogen => Hydroxymethylbilane. 4 Porphobilinogen + H2O <=> Hydroxymethylbilane + 4 Ammonia (R00084, EC 2.5.1.61). Catalysed by hydroxymethylbilane synthase: HMBS (102955449).
4. Hydroxymethylbilane => Uroporphyrinogen III. Hydroxymethylbilane <=> Uroporphyrinogen III + H2O (R03165, EC 4.2.1.75). Catalysed by uroporphyrinogen-III synthase: UROS (102960994).
5. Uroporphyrinogen III => Coproporphyrinogen III. Uroporphyrinogen III <=> Coproporphyrinogen III + 4 CO2 (R03197, EC 4.1.1.37). Catalysed by uroporphyrinogen decarboxylase: UROD (102957459).
6. Coproporphyrinogen III => Protoporphyrinogen IX. Coproporphyrinogen III + Oxygen <=> Protoporphyrinogen IX + 2 CO2 + 2 H2O (R03220, EC 1.3.3.3). Catalysed by coproporphyrinogen III oxidase: CPOX (102968341).
7. Protoporphyrinogen IX => Protoporphyrin. Protoporphyrinogen IX + 3 Oxygen <=> Protoporphyrin + 3 Hydrogen peroxide (R03222, EC 1.3.3.4). Catalysed by protoporphyrinogen/coproporphyrinogen III oxidase: PPOX (102956132).
8. Protoporphyrin => Heme. Protoporphyrin + Fe2+ <=> Heme + 2 H+ (R00310, EC 4.98.1.1). Catalysed by protoporphyrin/coproporphyrin ferrochelatase: FECH (102961761).

Heme biosynthesis, bacteria, glutamyl-tRNA => coproporphyrin III => heme (module M00926, partly present):
1. L-Glutamyl-tRNA(Glu) => (S)-4-Amino-5-oxopentanoate. Reaction R04109. No gene is listed for this step.
2. (S)-4-Amino-5-oxopentanoate => 5-Aminolevulinate. Reaction R02272. No gene is listed for this step.
3. 5-Aminolevulinate => Porphobilinogen. Reaction R00036 (ALAD), as in step 2 of module M00868.
4. Porphobilinogen => Hydroxymethylbilane. Reaction R00084 (HMBS), as in step 3 of module M00868.
5. Hydroxymethylbilane => Uroporphyrinogen III. Reaction R03165 (UROS), as in step 4 of module M00868.
6. Uroporphyrinogen III => Coproporphyrinogen III. Reaction R03197 (UROD), as in step 5 of module M00868.
7. Coproporphyrinogen III => Coproporphyrin III. Coproporphyrinogen III + 3 Oxygen <=> Coproporphyrin III + 3 Hydrogen peroxide (R04178, EC 1.3.3.15). Catalysed by protoporphyrinogen/coproporphyrinogen III oxidase: PPOX.
8. Coproporphyrin III => Fe-coproporphyrin III. Fe-coproporphyrin III + 2 H+ <=> Coproporphyrin III + Fe2+ (R11329, EC 4.99.1.9). Catalysed by protoporphyrin/coproporphyrin ferrochelatase: FECH.
9. Fe-coproporphyrin III => Heme. Reaction R11522. No gene is listed for this step.

Further reactions:
- L-Glutamate => L-Glutamyl-tRNA(Glu). tRNA(Glu) + L-Glutamate + ATP <=> L-Glutamyl-tRNA(Glu) + Diphosphate + AMP (R05578, EC 6.1.1.17). Catalysed by glutamyl-tRNA synthetase: EARS2 (102958543); bifunctional glutamyl/prolyl-tRNA synthetase: EPRS (102962855).
- Cob(II)yrinate a,c diamide => Adenosyl cobyrinate a,c diamide. 2 ATP + 2 Cob(II)yrinate a,c diamide + [Reduced NADPH---hemoprotein reductase] <=> 2 Triphosphate + 2 Adenosyl cobyrinate a,c diamide + [Oxidized NADPH---hemoprotein reductase] (R12184, EC 2.5.1.17). Catalysed by cob(I)alamin adenosyltransferase: MMAB (102971925).
- Cob(I)yrinate a,c diamide => Adenosyl cobyrinate a,c diamide. Cob(I)yrinate a,c diamide + ATP <=> Adenosyl cobyrinate a,c diamide + Triphosphate (R05220, EC 2.5.1.17). Catalysed by cob(I)alamin adenosyltransferase: MMAB.
- Uroporphyrinogen I => Coproporphyrinogen I. Uroporphyrinogen I <=> Coproporphyrinogen I + 4 CO2 (R04972, EC 4.1.1.37). Catalysed by uroporphyrinogen decarboxylase: UROD.
- Heme <=> Biliverdin + Fe2+. Heme + 3 [Reduced NADPH---hemoprotein reductase] + 3 Oxygen <=> Biliverdin + CO + Fe2+ + 3 [Oxidized NADPH---hemoprotein reductase] + 3 H2O (R00311, EC 1.14.14.18). Catalysed by heme oxygenase 1: HMOX1 (102948800); heme oxygenase 2: HMOX2 (102960470).
- Fe2+ => Fe3+. Oxygen + 4 Fe2+ + 4 H+ <=> 4 Fe3+ + 2 H2O (R00078, EC 1.16.3.1). Catalysed by ferritin heavy chain: FTHL17 (102951417), FTH1 (102951898); ceruloplasmin: 102967325, CP (102967794); ferritin light chain: FTL (102949442); hephaestin: HEPH (102950317), HEPHL1 (102964511); ferritin, mitochondrial: FTMT (102971223); frataxin: FXN (102957864).
- Biliverdin => Bilirubin. Bilirubin + NAD+ <=> Biliverdin + NADH + H+ (R02391, EC 1.3.1.24). Catalysed by biliverdin reductase: BLVRA (102957548); biliverdin reductase / flavin reductase: BLVRB (102957700).
- Bilirubin => Bilirubin beta-diglucuronide. 2 UDP-glucuronate + Bilirubin <=> 2 UDP + Bilirubin beta-diglucuronide (R02389, EC 2.4.1.17). Catalysed by glucuronosyltransferase: UGT1A1 (102959578), 102967993, UGT2A1 (102968284).
- Bilirubin beta-diglucuronide => D-Urobilinogen. Bilirubin beta-diglucuronide + 2 H2O + 3 Reduced acceptor <=> D-Urobilinogen + 2 D-Glucuronate + 3 Acceptor (R04979, EC 3.2.1.31). Catalysed by beta-glucuronidase: GUSB (102964512).
- Biliverdin => Bilirubin. Bilirubin + NADP+ <=> Biliverdin + NADPH + H+ (R02393, EC 1.3.1.24). Catalysed by biliverdin reductase: BLVRA; biliverdin reductase / flavin reductase: BLVRB.
- Heme => Cytochrome c. Cytochrome c <=> Apocytochrome c + Heme (R02480, EC 4.4.1.17). Catalysed by cytochrome c heme-lyase: 102965890.
- Heme => Heme O. Heme + H2O + trans,trans-Farnesyl diphosphate <=> Heme O + Diphosphate (R07411, EC 2.5.1.141). Catalysed by heme o synthase: 102968248.
- Heme O => Heme A. Heme O + H2O + 2 Acceptor <=> Heme A + 2 Reduced acceptor (R07412, EC 1.17.99.9). Catalysed by heme a synthase: 102972456.
- Cob(I)alamin => Cobamide coenzyme. ATP + Cob(I)alamin <=> Triphosphate + Cobamide coenzyme (R01492, EC 2.5.1.17). Catalysed by cob(I)alamin adenosyltransferase: MMAB.
- Cobinamide => Adenosyl cobinamide. ATP + Cobinamide <=> Triphosphate + Adenosyl cobinamide (R07268, EC 2.5.1.17). Catalysed by cob(I)alamin adenosyltransferase: MMAB.

Modules complete in this genome:
- Heme biosynthesis, animals and fungi, glycine => heme (M00868)
